One subsystem of Hypericibacter-adhaerens (paromita98/RECONSTRUCTION-OF-GENOME-SCALE-METABOLIC-MODEL), a genome-scale metabolic model of Hypericibacter adhaerens: 6 reactions and 5 genes.

1. meso-2,6-diaminoheptanedioate carboxy-lyase (L-lysine-forming), EC 4.1.1.20
   H+ + meso-2,6-Diaminopimelate => CO2 + L-Lysine  (cytosol)
   Genes: NZ_CP042582_1_4934161_4935363

2. ATP:L-aspartate 4-phosphotransferase, EC 2.7.2.4
   ATP + L-Aspartate <=> ADP + 4-Phospho-L-aspartate  (cytosol)
   Genes: NZ_CP042582_1_4710278_4709094

3. L-Aspartate-4-semialdehyde:NADP+ oxidoreductase (phosphorylating), EC 1.2.1.11
   Phosphate + NADP + L-Aspartate4-semialdehyde <=> H+ + NADPH + 4-Phospho-L-aspartate  (cytosol)
   Genes: NZ_CP042582_1_5254700_5253717

4. L-Aspartate-4-semialdehyde hydro-lyase (adding pyruvate and cyclizing), EC 4.3.3.7, 4.2.1.52
   Pyruvate + L-Aspartate4-semialdehyde => H2O + H+ + (2S,4S)-4-Hydroxy-2,3,4,5-tetrahydrodipicolinate  (cytosol)
   Genes: NZ_CP042582_1_3088920_3088048

5. 2,3,4,5-Tetrahydrodipicolinate:NAD+ oxidoreductase, EC 1.17.1.8, 1.3.1.26
   H+ + NADH + (2S,4S)-4-Hydroxy-2,3,4,5-tetrahydrodipicolinate => H2O + NAD + tetrahydrodipicolinate  (cytosol)
   Genes: NZ_CP042582_1_5517168_5516377

6. 2,3,4,5-Tetrahydrodipicolinate:NADP+ oxidoreductase, EC 1.17.1.8, 1.3.1.26
   H+ + NADPH + (2S,4S)-4-Hydroxy-2,3,4,5-tetrahydrodipicolinate => H2O + NADP + tetrahydrodipicolinate  (cytosol)
   Genes: NZ_CP042582_1_5517168_5516377

Genes: NZ_CP042582_1_4934161_4935363, NZ_CP042582_1_4710278_4709094, NZ_CP042582_1_5254700_5253717, NZ_CP042582_1_3088920_3088048, NZ_CP042582_1_5517168_5516377

Subsystem: L-lysine biosynthesis III